AGORA2 Lactobacillus gasseri ERR1204024: Plant polysaccharide degradation
Organism: Lactobacillus gasseri ERR1204024
8 reactions and 3 genes.
Reactions are grouped by the subsystem they have in other AGORA2 strains.

1. Beta-2-1 fructan degradation, extracellular, EC 3.2.1.65
   2 H2O + Kestose (2 fru, 1 glc inulin-type fructo-oligosaccharide) => 2 D-Fructose + D-glucose  (extracellular)

2. Beta-2-1 fructan degradation, extracellular, EC 3.2.1.65
   4 H2O + Kestopentaose (4 fru, 1 glc inulin-type fructo-oligosaccharide) => 4 D-Fructose + D-glucose  (extracellular)

3. Beta-2-1 fructan degradation, extracellular, EC 3.2.1.65
   3 H2O + Kestotetraose (3 fru, 1 glc inulin-type fructo-oligosaccharide) => 3 D-Fructose + D-glucose  (extracellular)

4. a-galactosidase (stachyose), EC 3.2.1.22
   H2O + Stachyose <=> D-Galactose + Raffinose  (cytoplasm)
   Genes: ERR1204024.contigs.RAST.CDS.1828
   MetaNetX MNXR35877

5. Raffinose galactohydrolase, EC 3.2.1.22
   H2O + Raffinose => D-Galactose + Sucrose  (cytoplasm)
   Genes: ERR1204024.contigs.RAST.CDS.1828
   MetaNetX MNXR32322

6. sucrose hydrolyzing enzyme, EC 3.2.1.26
   H2O + Sucrose => D-Fructose + D-glucose  (cytoplasm)
   Genes: ERR1204024.contigs.RAST.CDS.1790
   MetaNetX MNXR93687

7. raffinose hydrolyzing enzyme, EC 3.2.1.26
   H2O + Raffinose => D-Fructose + Melibiose  (cytoplasm)
   Genes: ERR1204024.contigs.RAST.CDS.397
   MetaNetX MNXR84097

8. a-galactosidase (melibiose), EC 3.2.1.22
   H2O + Melibiose => D-Galactose + D-glucose  (cytoplasm)
   Genes: ERR1204024.contigs.RAST.CDS.1828
   MetaNetX MNXR93706

Genes: ERR1204024.contigs.RAST.CDS.1828, ERR1204024.contigs.RAST.CDS.397, ERR1204024.contigs.RAST.CDS.1790